# C5-Branched dibasic acid metabolism - Thiothrix subterranea
KEGG pathway tsb00660
Organism: Thiothrix subterranea (Prokaryotes > Bacteria > other Gammaproteobacteria > Thiothrix)
The steps and any description are KEGG's general ones. This genome's genes are matched to them by orthology.
Class: Metabolism > Carbohydrate metabolism

Isoleucine biosynthesis, pyruvate => 2-oxobutanoate (module M00535, partly present)
(1) Pyruvate => (R)-2-Methylmalate. Reaction R07399. No gene is listed for this step.
(2) (R)-2-Methylmalate <=> 2-Methylmaleate. (R)-2-Methylmalate <=> 2-Methylmaleate + H2O (R03896, EC 4.2.1.35). Catalysed by 3-isopropylmalate/(R)-2-methylmalate dehydratase large subunit: leuC (HMY34_03910); 3-isopropylmalate/(R)-2-methylmalate dehydratase small subunit: leuD (HMY34_03905).
(3) 2-Methylmaleate <=> D-erythro-3-Methylmalate. 2-Methylmaleate + H2O <=> D-erythro-3-Methylmalate (R03898, EC 4.2.1.35). Catalysed by 3-isopropylmalate/(R)-2-methylmalate dehydratase large subunit: leuC; 3-isopropylmalate/(R)-2-methylmalate dehydratase small subunit: leuD.
(4) D-erythro-3-Methylmalate <=> 2-Oxobutanoate. 2-Oxobutanoate + CO2 + NADH + H+ <=> D-erythro-3-Methylmalate + NAD+ (R00994, EC 1.1.1.85). Catalysed by 3-isopropylmalate dehydrogenase: leuB (HMY34_03900).

Further reactions
  Pyruvate => (S)-2-Acetolactate. (S)-2-Acetolactate + CO2 <=> 2 Pyruvate (R00226, EC 2.2.1.6). Catalysed by acetolactate synthase I/II/III large subunit: HMY34_16675, ilvB (HMY34_01665); acetolactate synthase I/III small subunit: ilvN (HMY34_01660).
  Itaconate <=> Itaconyl-CoA. ATP + Itaconate + CoA <=> ADP + Orthophosphate + Itaconyl-CoA (R02404, EC 6.2.1.5). Catalysed by succinyl-CoA synthetase alpha subunit: sucD (HMY34_02320); succinyl-CoA synthetase beta subunit: sucC (HMY34_02325).
